# Galactose metabolism - Taurulus bubalis (long-spined sea-scorpion)
KEGG pathway tbu00052
Organism: Taurulus bubalis (long-spined sea-scorpion)
The steps and any description are KEGG's general ones. This genome's genes are matched to them by orthology.
Only part of this genome's gene assignments is listed here.
Class: Metabolism > Carbohydrate metabolism

## Galactose degradation, Leloir pathway, galactose => alpha-D-glucose-1P (module M00632, partly present)
1. D-Galactose <=> alpha-D-Galactose (R10619, EC 5.1.3.3). Catalysed by aldose 1-epimerase: galm (306746700).
2. alpha-D-Galactose => alpha-D-Galactose 1-phosphate. Reaction R01092.
3. alpha-D-Galactose 1-phosphate + UDP-glucose <=> UDP-alpha-D-galactose + D-Glucose 1-phosphate. Reaction R00955.
4. UDP-alpha-D-galactose <=> UDP-glucose. UDP-glucose <=> UDP-alpha-D-galactose (R00291, EC 5.1.3.2). Catalysed by UDP-glucose 4-epimerase: gale (306735120).

## Further reactions
D-Galactose <=> Galactitol. D-Galactose + NADH + H+ <=> Galactitol + NAD+ (R01093, EC 1.1.1.21). Catalysed by aldehyde reductase: LOC306752041 (306752041).
D-Tagatose 6-phosphate <=> D-Tagatose 1,6-bisphosphate. D-Tagatose 6-phosphate + ATP <=> D-Tagatose 1,6-bisphosphate + ADP (R03236, EC 2.7.1.11). Catalysed by 6-phosphofructokinase 1: pfkmb (306736112), LOC306738124 (306738124), LOC306743659 (306743659), pfkla (306747751), pfkpa (306750923).
D-Tagatose 6-phosphate <=> D-Tagatose 1,6-bisphosphate. CTP + D-Tagatose 6-phosphate <=> CDP + D-Tagatose 1,6-bisphosphate (R03237, EC 2.7.1.11). Catalysed by 6-phosphofructokinase 1: pfkmb, LOC306738124, LOC306743659, pfkla, pfkpa.
D-Tagatose 6-phosphate <=> D-Tagatose 1,6-bisphosphate. UTP + D-Tagatose 6-phosphate <=> UDP + D-Tagatose 1,6-bisphosphate (R03238, EC 2.7.1.11). Catalysed by 6-phosphofructokinase 1: pfkmb, LOC306738124, LOC306743659, pfkla, pfkpa.
D-Tagatose 6-phosphate <=> D-Tagatose 1,6-bisphosphate. ITP + D-Tagatose 6-phosphate <=> IDP + D-Tagatose 1,6-bisphosphate (R03239, EC 2.7.1.11). Catalysed by 6-phosphofructokinase 1: pfkmb, LOC306738124, LOC306743659, pfkla, pfkpa.
D-Galactose <=> Galactitol. D-Galactose + NADPH + H+ <=> Galactitol + NADP+ (R01095, EC 1.1.1.21). Catalysed by aldehyde reductase: LOC306752041.
UDP-alpha-D-galactose => Lactose. UDP-alpha-D-galactose + D-Glucose <=> UDP + Lactose (R00503, EC 2.4.1.22). Catalysed by beta-1,4-galactosyltransferase 2: b4galt2 (306742528).
Lactose => alpha-D-Glucose + D-Galactose. Lactose + H2O <=> alpha-D-Glucose + D-Galactose (R01678, EC 3.2.1.108, 3.2.1.23). Catalysed by lactase-phlorizin hydrolase: LOC306747850 (306747850); beta-galactosidase: glb1 (306737916).
alpha-D-Glucose <=> alpha-D-Glucose 6-phosphate. ATP + alpha-D-Glucose <=> ADP + alpha-D-Glucose 6-phosphate (R01786, EC 2.7.1.1). Catalysed by hexokinase: LOC306735501 (306735501), LOC306735973 (306735973), LOC306738319 (306738319), hk2 (306739700), LOC306751883 (306751883).
alpha-D-Glucose 6-phosphate <=> alpha-D-Glucose. alpha-D-Glucose 6-phosphate + H2O <=> alpha-D-Glucose + Orthophosphate (R01788, EC 3.1.3.9). Catalysed by glucose-6-phosphatase: g6pc1a.2 (306733204).
alpha-D-Galactosyl-(1->3)-1D-myo-inositol <=> D-Galactose + myo-Inositol. alpha-D-Galactosyl-(1->3)-1D-myo-inositol + H2O <=> myo-Inositol + D-Galactose (R01194, EC 3.2.1.22). Catalysed by alpha-galactosidase: gla (306745547).
Raffinose => Sucrose. Raffinose + H2O <=> D-Galactose + Sucrose (R01103, EC 3.2.1.22). Catalysed by alpha-galactosidase: gla.
Sucrose => D-Glucose + D-Fructose. Sucrose + H2O <=> D-Fructose + D-Glucose (R00801, EC 3.2.1.20). Catalysed by lysosomal alpha-glucosidase: gaa2 (306738270); neutral alpha-glucosidase C: ganc (306738024).
Melibiose => D-Galactose + D-Glucose. Melibiose + H2O <=> D-Galactose + D-Glucose (R01101, EC 3.2.1.22). Catalysed by alpha-galactosidase: gla.
Stachyose => D-Galactose + Raffinose. Stachyose + H2O <=> Raffinose + D-Galactose (R03634, EC 3.2.1.22). Catalysed by alpha-galactosidase: gla.
D-Gal alpha 1->6D-Gal alpha 1->6D-Glucose => Melibiose + D-Galactose. D-Gal alpha 1->6D-Gal alpha 1->6D-Glucose + H2O <=> D-Galactose + Melibiose (R05549, EC 3.2.1.22). Catalysed by alpha-galactosidase: gla.
D-Glucose 1-phosphate <=> alpha-D-Glucose 6-phosphate (R00959, EC 5.4.2.2). Catalysed by phosphoglucomutase: pgm1 (306738695), LOC306748572 (306748572).
3-beta-D-Galactosyl-sn-glycerol <=> Glycerol + D-Galactose. 3-beta-D-Galactosyl-sn-glycerol + H2O <=> D-Galactose + Glycerol (R01104, EC 3.2.1.22). Catalysed by alpha-galactosidase: gla.
Epimelibiose <=> D-Mannose + D-Galactose. Epimelibiose + H2O <=> D-Mannose + D-Galactose (R01329, EC 3.2.1.22). Catalysed by alpha-galactosidase: gla.
Melibiitol <=> D-Sorbitol + D-Galactose. Melibiitol + H2O <=> D-Sorbitol + D-Galactose (R02926, EC 3.2.1.22). Catalysed by alpha-galactosidase: gla.
